1,2-propanediol degradation in Paenibacillus lentus

Class: Polyol metabolism. Proteins placed by automatic annotation (unreviewed entries).

Member: phosphate propanoyltransferase (EC 2.3.1.222). Genes: pduL (EIM92_17435, A0A3Q8S5U8)
  propanoyl-CoA + phosphate = propanoyl phosphate + CoA [RHEA:28046]
